Organism: Rattus norvegicus
Cofactors: Calcium

## Reactions catalysed
Coagulation factor X => Coagulation factor Xa

## Subunits
Hephaestin (Heph, UniProt Q920H8), EC 1.-.-.-. May function as a ferroxidase for ferrous (II) to ferric ion (III) conversion and may be involved in copper transport and homeostasis. Implicated in iron homeostasis and may mediate iron efflux associated to ferroportin 1 (By similarity).
Coagulation factor IX (F9, UniProt F1M1M6), EC 3.4.21.22. Factor IX is a vitamin K-dependent plasma protein that participates in the intrinsic pathway of blood coagulation by converting factor X to its active form in the presence of Ca(2+) ions, phospholipids, and factor VIIIa.

Enzyme or complex: Tenase complex